Organism: Altericroceibacterium spongiae. Proteins placed by automatic annotation (unreviewed entries).

Sub-pathway: AMP from ADP
Step 1 of 1: adenylate kinase (EC 2.7.4.3). Genes: adk (D6851_07740, A0A420EME9)
  AMP + ATP = 2 ADP [RHEA:12973]

Sub-pathway: AMP from adenine
Step 1 of 1: adenine phosphoribosyltransferase (EC 2.4.2.7). Genes: apt (D6851_10310, A0A420EII1)
  AMP + diphosphate = 5-phospho-alpha-D-ribose 1-diphosphate + adenine [RHEA:16609]

Pathway: AMP biosynthesis via salvage pathway (purine metabolism) in Altericroceibacterium spongiae.
